# Photosynthesis > photophosphorylation > photosystem II > repair and reassembly cycle > protease (FtsH1/5)

Organism: Acer truncatum
Source: MapMan bin assignment (PLAZA 5.0)

Genes assigned to this bin (1):
- Atru.chr13.158

Identifier: 1.1.1.4.1
Parent bin: Photosynthesis > photophosphorylation > photosystem II > repair and reassembly cycle
